Pathway: Exopolysaccharide biosynthesis - Zymomonas mobilis subsp. mobilis CP4 = NRRL B-14023
KEGG pathway zmi00543
Organism: Zymomonas mobilis subsp. mobilis CP4 = NRRL B-14023 (Prokaryotes > Bacteria > Alphaproteobacteria > Zymomonas)
Projected from a reference pathway through KEGG orthologs, so not all of it need apply to this organism.
Class: Metabolism > Glycan biosynthesis and metabolism

Genes
  ZCP4_0831: putative membrane protein involved in D-alanine export [K19294]
  ZCP4_1433: serine O-acetyltransferase [K00640; EC 2.3.1.30]
